D-gluconate degradation in Claviceps africana

Class: Carbohydrate acid metabolism. Proteins placed by automatic annotation (unreviewed entries).

Member: gluconokinase (EC 2.7.1.12). Genes: E4U42_000562 (A0A8K0JAL7)
  D-gluconate + ATP = 6-phospho-D-gluconate + ADP + H(+) [RHEA:19433]
